Receptor: IL12RB1_IL12RB2
Organism: Danio rerio

Ligands in cell-cell communication lists:
- IL12AB: listed by CellChatDB; IL12 signalling; secreted signaling; PMID 26918147